Organism: Actinomadura decatromicini. Proteins placed by automatic annotation (unreviewed entries).

Sub-pathway: (S)-malate from fumarate
Step 1 of 1: fumarate hydratase (EC 4.2.1.2). Genes: fumC (FXF68_15970, A0A5D3FQA3)
  (S)-malate = fumarate + H2O [RHEA:12460]

Sub-pathway: isocitrate from oxaloacetate
Step 1 of 2: citrate synthase (unknown stereospecificity) (EC 2.3.3.16); citrate (Si)-synthase (EC 2.3.3.1). Genes: FXF68_41375 (A0A5D3F3S6)
  oxaloacetate + acetyl-CoA + H2O = citrate + CoA + H(+) [RHEA:16845]
Step 2 of 2: aconitate hydratase (EC 4.2.1.3). Genes: acnA (FXF68_27720, A0A5D3FD67)
  citrate = D-threo-isocitrate [RHEA:10336]

Sub-pathway: succinyl-CoA from 2-oxoglutarate (dehydrogenase route)
Step 1 of 1: dihydrolipoyllysine-residue succinyltransferase (EC 2.3.1.61); oxoglutarate dehydrogenase (succinyl-transferring) (EC 1.2.4.2). Genes: FXF68_14225 (A0A5D3FP91)
  N(6)-[(R)-dihydrolipoyl]-L-lysyl-[protein] + succinyl-CoA = N(6)-[(R)-S(8)-succinyldihydrolipoyl]-L-lysyl-[protein] + CoA [RHEA:15213]
  N(6)-[(R)-lipoyl]-L-lysyl-[protein] + 2-oxoglutarate + H(+) = N(6)-[(R)-S(8)-succinyldihydrolipoyl]-L-lysyl-[protein] + CO2 [RHEA:12188]

Sub-pathway: succinate from succinyl-CoA (ligase route)
Step 1 of 1: succinate--CoA ligase (ADP-forming) (EC 6.2.1.5); succinate--CoA ligase (GDP-forming) (EC 6.2.1.4). Genes: sucD (FXF68_39010, A0A5D3F5Z4), sucC (FXF68_39005, A0A5D3F7A3)
  succinate + ATP + CoA = succinyl-CoA + ADP + phosphate [RHEA:17661]
  GTP + succinate + CoA = succinyl-CoA + GDP + phosphate [RHEA:22120]

Not placed at a step:
Other members. Genes: FXF68_27160 (A0A5D3FD81), FXF68_18335 (A0A5D3FNS9)

Pathway: tricarboxylic acid cycle (carbohydrate metabolism) in Actinomadura decatromicini.
